AGORA2 Paeniclostridium sordellii W2975: Glycerophospholipid metabolism (part 2 of 2)
Organism: Paeniclostridium sordellii W2975
151 reactions and 21 genes.
Reactions are grouped by the subsystem they have in other AGORA2 strains.

75. anteisoheptadecanoyl-phosphatidylserine decarboxylase, EC 4.1.1.65
   H+ + Phosphatidylserine (14-methyl-hexadecanoyl, anteiso-C17) → CO2 + Phosphatidylethanolamine (14-methyl-hexadecanoyl, anteiso-C17)  (cytoplasm)

76. isotetradecanoyl-glycerol-3-phosphate O-acyltransferase, EC 2.3.1.15
   Glycerol 3-phosphate + H+ + fa1coa,Iso-C14:0 CoA Isotetradecanoyl-CoA → 1-isotetradecanoyl-sn-glycerol 3-phosphate (12-methyl-tridecanoyl, iso-C14) + CoA  (cytoplasm)
   Genes: Paeniclostridium_sordellii_W2975__.RAST.CDS.2016 and Paeniclostridium_sordellii_W2975__.RAST.CDS.1963

77. isotetradecanoyl-1-acylglycerol-3-phosphate O-acyltransferase, EC 2.3.1.51
   1-isotetradecanoyl-sn-glycerol 3-phosphate (12-methyl-tridecanoyl, iso-C14) + fa1coa,Iso-C14:0 CoA Isotetradecanoyl-CoA → CoA + H+ + 1,2-diisotetradecanoyl-sn-glycerol 3-phosphate (12-methyl-tridecanoyl, iso-C14)  (cytoplasm)
   Genes: Paeniclostridium_sordellii_W2975__.RAST.CDS.252 or Paeniclostridium_sordellii_W2975__.RAST.CDS.286

78. isotetradecanoyl-phosphatidate cytidylyltransferase, EC 2.7.7.41
   CTP + H+ + 1,2-diisotetradecanoyl-sn-glycerol 3-phosphate (12-methyl-tridecanoyl, iso-C14) → CDP-1,2-diisotetradecanoylglycerol (12-methyl-tridecanoyl, iso-C14) + Diphosphate  (cytoplasm)
   Genes: Paeniclostridium_sordellii_W2975__.RAST.CDS.2613

79. isotetradecanoyl-CDPdiacylglycerolsn-glycerol-3-phosphate 3-phosphatidyltransferase, EC 2.7.8.5
   CDP-1,2-diisotetradecanoylglycerol (12-methyl-tridecanoyl, iso-C14) + Glycerol 3-phosphate → CMP + H+ + Phosphatidylglycerophosphate (12-methyltridecanoyl, iso-C14)  (cytoplasm)
   Genes: Paeniclostridium_sordellii_W2975__.RAST.CDS.1318 or Paeniclostridium_sordellii_W2975__.RAST.CDS.2626

80. isopentadecanoyl-glycerol-3-phosphate O-acyltransferase, EC 2.3.1.15
   Glycerol 3-phosphate + H+ + fa3coa,Iso-C15:0 CoA Isopentadecanoyl-CoA → 1-isopentadecanoyl-sn-glycerol 3-phosphate (13-methyl-tetradecanoyl, iso-C15) + CoA  (cytoplasm)
   Genes: Paeniclostridium_sordellii_W2975__.RAST.CDS.2016 and Paeniclostridium_sordellii_W2975__.RAST.CDS.1963

81. isopentadecanoyl-1-acylglycerol-3-phosphate O-acyltransferase, EC 2.3.1.51
   1-isopentadecanoyl-sn-glycerol 3-phosphate (13-methyl-tetradecanoyl, iso-C15) + fa3coa,Iso-C15:0 CoA Isopentadecanoyl-CoA → CoA + H+ + 1,2-diisopentadecanoyl-sn-glycerol 3-phosphate (13-methyl-tetradecanoyl, iso-C15)  (cytoplasm)
   Genes: Paeniclostridium_sordellii_W2975__.RAST.CDS.252 or Paeniclostridium_sordellii_W2975__.RAST.CDS.286

82. isopentadecanoyl-phosphatidate cytidylyltransferase, EC 2.7.7.41
   CTP + H+ + 1,2-diisopentadecanoyl-sn-glycerol 3-phosphate (13-methyl-tetradecanoyl, iso-C15) → CDP-1,2-diisopentadecanoylglycerol (13-methyl-tetradecanoyl, iso-C15) + Diphosphate  (cytoplasm)
   Genes: Paeniclostridium_sordellii_W2975__.RAST.CDS.2613

83. isopentadecanoyl-CDPdiacylglycerolsn-glycerol-3-phosphate 3-phosphatidyltransferase, EC 2.7.8.5
   CDP-1,2-diisopentadecanoylglycerol (13-methyl-tetradecanoyl, iso-C15) + Glycerol 3-phosphate → CMP + H+ + Phosphatidylglycerophosphate (13-methyltetradecanoyl, iso-C15)  (cytoplasm)
   Genes: Paeniclostridium_sordellii_W2975__.RAST.CDS.2626 or Paeniclostridium_sordellii_W2975__.RAST.CDS.1318

84. isohexadecanoyl-glycerol-3-phosphate O-acyltransferase, EC 2.3.1.15
   Glycerol 3-phosphate + H+ + fa6coa,Iso-C16:0 CoA Isohexadecanoyl-CoA → 1-isohexadecanoyl-sn-glycerol 3-phosphate (14-methyl-pentadecanoyl, iso-C16) + CoA  (cytoplasm)
   Genes: Paeniclostridium_sordellii_W2975__.RAST.CDS.1963 and Paeniclostridium_sordellii_W2975__.RAST.CDS.2016

85. isohexadecanoyl-1-acylglycerol-3-phosphate O-acyltransferase, EC 2.3.1.51
   1-isohexadecanoyl-sn-glycerol 3-phosphate (14-methyl-pentadecanoyl, iso-C16) + fa6coa,Iso-C16:0 CoA Isohexadecanoyl-CoA → CoA + H+ + 1,2-diisohexadecanoyl-sn-glycerol 3-phosphate (14-methyl-pentadecanoyl, iso-C16)  (cytoplasm)
   Genes: Paeniclostridium_sordellii_W2975__.RAST.CDS.252 or Paeniclostridium_sordellii_W2975__.RAST.CDS.286

86. isohexadecanoyl-phosphatidate cytidylyltransferase, EC 2.7.7.41
   CTP + H+ + 1,2-diisohexadecanoyl-sn-glycerol 3-phosphate (14-methyl-pentadecanoyl, iso-C16) → CDP-1,2-diisohexadecanoylglycerol (14-methyl-pentadecanoyl, iso-C16) + Diphosphate  (cytoplasm)
   Genes: Paeniclostridium_sordellii_W2975__.RAST.CDS.2613

87. isohexadecanoyl-CDPdiacylglycerolsn-glycerol-3-phosphate 3-phosphatidyltransferase, EC 2.7.8.5
   CDP-1,2-diisohexadecanoylglycerol (14-methyl-pentadecanoyl, iso-C16) + Glycerol 3-phosphate → CMP + H+ + Phosphatidylglycerophosphate (14-methylpentadecanoyl, iso-C16)  (cytoplasm)
   Genes: Paeniclostridium_sordellii_W2975__.RAST.CDS.1318 or Paeniclostridium_sordellii_W2975__.RAST.CDS.2626

88. isoheptadecanoyl-glycerol-3-phosphate O-acyltransferase, EC 2.3.1.15
   Glycerol 3-phosphate + fa11coa, Iso-C17:0 CoA Isoheptadecanoyl-CoA → 1-isoheptadecanoyl-sn-glycerol 3-phosphate (15-methyl-hexadecanoyl, iso-C17) + CoA  (cytoplasm)
   Genes: Paeniclostridium_sordellii_W2975__.RAST.CDS.1963 and Paeniclostridium_sordellii_W2975__.RAST.CDS.2016

89. isoheptadecanoyl-1-acylglycerol-3-phosphate O-acyltransferase, EC 2.3.1.51
   1-isoheptadecanoyl-sn-glycerol 3-phosphate (15-methyl-hexadecanoyl, iso-C17) + fa11coa, Iso-C17:0 CoA Isoheptadecanoyl-CoA → CoA + 1,2-diisoheptadecanoyl-sn-glycerol 3-phosphate (15-methyl-hexadecanoyl, iso-C17)  (cytoplasm)
   Genes: Paeniclostridium_sordellii_W2975__.RAST.CDS.252 or Paeniclostridium_sordellii_W2975__.RAST.CDS.286

90. isoheptadecanoyl-phosphatidate cytidylyltransferase, EC 2.7.7.41
   CTP + H+ + 1,2-diisoheptadecanoyl-sn-glycerol 3-phosphate (15-methyl-hexadecanoyl, iso-C17) → CDP-1,2-diisoheptadecanoylglycerol (15-methyl-hexadecanoyl, iso-C17) + Diphosphate  (cytoplasm)
   Genes: Paeniclostridium_sordellii_W2975__.RAST.CDS.2613

91. isoheptadecanoyl-CDPdiacylglycerolsn-glycerol-3-phosphate 3-phosphatidyltransferase, EC 2.7.8.5
   CDP-1,2-diisoheptadecanoylglycerol (15-methyl-hexadecanoyl, iso-C17) + Glycerol 3-phosphate → CMP + H+ + Phosphatidylglycerophosphate (15-methyl-hexadecanoyl, iso-C17)  (cytoplasm)
   Genes: Paeniclostridium_sordellii_W2975__.RAST.CDS.2626 or Paeniclostridium_sordellii_W2975__.RAST.CDS.1318

92. isoheptadecanoyl-Phosphatidylglycerophosphate phosphohydrolase, EC 3.1.3.27
   H2O + Phosphatidylglycerophosphate (15-methyl-hexadecanoyl, iso-C17) → Phosphatidylglycerol (15-methyl-hexadecanoyl, iso-C17) + phosphate  (cytoplasm)

93. isoheptadecanoyl-CDPdiacylglycerol-serine O-phosphatidyltransferase, EC 2.7.8.8
   CDP-1,2-diisoheptadecanoylglycerol (15-methyl-hexadecanoyl, iso-C17) + L-serine → CMP + H+ + Phosphatidylserine (15-methyl-hexadecanoyl, iso-C17)  (cytoplasm)

94. isoheptadecanoyl-phosphatidylserine decarboxylase, EC 4.1.1.65
   H+ + Phosphatidylserine (15-methyl-hexadecanoyl, iso-C17) → CO2 + Phosphatidylethanolamine (15-methyl-hexadecanoyl, iso-C17)  (cytoplasm)

95. glycerol-3-phosphate cytidylyltransferase, EC 2.7.7.39
   CTP + Glycerol 3-phosphate + H+ → CDPglycerol + Diphosphate  (cytoplasm)

96. glycerol-3-phosphate dehydrogenase (NADP), EC 1.1.1.94
   Glycerol 3-phosphate + NADP+ → Dihydroxyacetone phosphate + H+ + NADPH  (cytoplasm)
   Genes: Paeniclostridium_sordellii_W2975__.RAST.CDS.1342 or Paeniclostridium_sordellii_W2975__.RAST.CDS.2015

97. Phosphatidylserine syntase (n-C18:0), EC 2.7.8.8
   CDP-1,2-dioctadecanoylglycerol + L-serine → CMP + H+ + phosphatidylserine (dioctadecanoyl, n-C18:0)  (cytoplasm)

98. Phosphatidylserine decarboxylase (n-C18:0), EC 4.1.1.65
   H+ + phosphatidylserine (dioctadecanoyl, n-C18:0) → CO2 + phosphatidylethanolamine (dioctadecanoyl, n-C18:0)  (cytoplasm)

99. apolipoprotein N acyl transferase, EC 2.3.1.-
   Acetyl-CoA + H2O + 2,3,4,5-Tetrahydrodipicolinate ⇌ N Acetyl L 2 amino 6 oxopimelate + CoA  (cytoplasm)
   Genes: Paeniclostridium_sordellii_W2975__.RAST.CDS.1180

100. 6-carboxyhexanoate-CoA ligase, EC 6.2.1.14
   ATP + CoA + Pimelate → AMP + Pimeloyl-CoA + Diphosphate  (cytoplasm)
   Genes: Paeniclostridium_sordellii_W2975__.RAST.CDS.2478

101. diacylglycerol kinase (n-C12:0), EC 2.7.1.107
   1,2-Diacyl-sn-glycerol (didodecanoyl, n-C12:0) + ATP → ADP + H+ + 1,2-didodecanoyl-sn-glycerol 3-phosphate  (cytoplasm)
   Genes: Paeniclostridium_sordellii_W2975__.RAST.CDS.1461

102. diacylglycerol kinase (n-C14:0), EC 2.7.1.107
   1,2-Diacyl-sn-glycerol (ditetradecanoyl, n-C14:0) + ATP → ADP + H+ + 1,2-ditetradecanoyl-sn-glycerol 3-phosphate  (cytoplasm)
   Genes: Paeniclostridium_sordellii_W2975__.RAST.CDS.1461

103. diacylglycerol kinase (n-C14:1), EC 2.7.1.107
   1,2-Diacyl-sn-glycerol (ditetradec-7-enoyl, n-C14:1) + ATP → ADP + H+ + 1,2-ditetradec-7-enoyl-sn-glycerol 3-phosphate  (cytoplasm)
   Genes: Paeniclostridium_sordellii_W2975__.RAST.CDS.1461

104. diacylglycerol kinase (n-C16:0), EC 2.7.1.107
   1,2-Diacyl-sn-glycerol (dihexadecanoyl, n-C16:0) + ATP → ADP + H+ + 1,2-dihexadecanoyl-sn-glycerol 3-phosphate  (cytoplasm)
   Genes: Paeniclostridium_sordellii_W2975__.RAST.CDS.1461

105. diacylglycerol kinase (n-C16:1), EC 2.7.1.107
   1,2-Diacyl-sn-glycerol (dihexadec-9-enoyl, n-C16:1) + ATP → ADP + H+ + 1,2-dihexadec-9-enoyl-sn-glycerol 3-phosphate  (cytoplasm)
   Genes: Paeniclostridium_sordellii_W2975__.RAST.CDS.1461

106. diacylglycerol kinase (n-C18:0), EC 2.7.1.107
   1,2-Diacyl-sn-glycerol (dioctadecanoyl, n-C18:0) + ATP → ADP + H+ + 1,2-dioctadecanoyl-sn-glycerol 3-phosphate  (cytoplasm)
   Genes: Paeniclostridium_sordellii_W2975__.RAST.CDS.1461

107. diacylglycerol kinase (n-C18:1), EC 2.7.1.107
   1,2-Diacyl-sn-glycerol (dioctadec-11-enoyl, n-C18:1) + ATP → ADP + H+ + 1,2-dioctadec-11-enoyl-sn-glycerol 3-phosphate  (cytoplasm)
   Genes: Paeniclostridium_sordellii_W2975__.RAST.CDS.1461

108. Glycerophosphodiester Phosphodiesterase (Glycerophosphocholine), EC 3.1.4.2, 3.1.4.46
   sn-Glycero-3-phosphocholine + H2O → Choline + Glycerol 3-phosphate + H+  (cytoplasm)
   Genes: Paeniclostridium_sordellii_W2975__.RAST.CDS.964

109. anteisoheptadecanoyl-Diacylglycerol kinase, EC 2.7.1.107
   1,2-Dianteisoheptadecanoyl-sn-glycerol + ATP → ADP + H+ + 1,2-dianteisoheptadecanoyl-sn-glycerol 3-phosphate (14-methyl-hexadecanoyl, anteiso-C17)  (cytoplasm)
   Genes: Paeniclostridium_sordellii_W2975__.RAST.CDS.1461

110. anteisopentadecanoyl-Diacylglycerol kinase, EC 2.7.1.107
   1,2-Dianteisopentadecanoyl-sn-glycerol + ATP → ADP + H+ + 1,2-dianteisopentadecanoyl-sn-glycerol 3-phosphate (12-methyl-tetradecanoyl, anteiso-C15)  (cytoplasm)
   Genes: Paeniclostridium_sordellii_W2975__.RAST.CDS.1461

111. isoheptadecanoyl-Diacylglycerol kinase, EC 2.7.1.107
   1,2-Diisoheptadecanoyl-sn-glycerol + ATP → ADP + H+ + 1,2-diisoheptadecanoyl-sn-glycerol 3-phosphate (15-methyl-hexadecanoyl, iso-C17)  (cytoplasm)
   Genes: Paeniclostridium_sordellii_W2975__.RAST.CDS.1461

112. isohexadecanoyl-Diacylglycerol kinase, EC 2.7.1.107
   1,2-Diisohexadecanoyl-sn-glycerol + ATP → ADP + H+ + 1,2-diisohexadecanoyl-sn-glycerol 3-phosphate (14-methyl-pentadecanoyl, iso-C16)  (cytoplasm)
   Genes: Paeniclostridium_sordellii_W2975__.RAST.CDS.1461

113. isopentadecanoyl-Diacylglycerol kinase, EC 2.7.1.107
   1,2-Diisopentadecanoyl-sn-glycerol + ATP → ADP + H+ + 1,2-diisopentadecanoyl-sn-glycerol 3-phosphate (13-methyl-tetradecanoyl, iso-C15)  (cytoplasm)
   Genes: Paeniclostridium_sordellii_W2975__.RAST.CDS.1461

114. isotetradecanoyl-Diacylglycerol kinase, EC 2.7.1.107
   1,2-Diisotetradecanoyl-sn-glycerol + ATP → ADP + H+ + 1,2-diisotetradecanoyl-sn-glycerol 3-phosphate (12-methyl-tridecanoyl, iso-C14)  (cytoplasm)
   Genes: Paeniclostridium_sordellii_W2975__.RAST.CDS.1461

115. Lysophospholipase L1 (2-acylglycerophosphoethanolamine, n-C12:0), EC 3.1.1.5
   1-Acyl-sn-glycero-3-phosphoethanolamine (n-C12:0) + H2O → laurate + sn-Glycero-3-phosphoethanolamine + H+  (cytoplasm)
   Genes: Paeniclostridium_sordellii_W2975__.RAST.CDS.2216

116. Glycerophosphodiester phosphodiesterase (Glycerophosphoethanolamine), EC 3.1.4.46
   sn-Glycero-3-phosphoethanolamine + H2O → Ethanolamine + Glycerol 3-phosphate + H+  (cytoplasm)
   Genes: Paeniclostridium_sordellii_W2975__.RAST.CDS.964

117. Lysophospholipase L1 (2-acylglycerophosphoethanolamine, n-C14:0), EC 3.1.1.5
   1-Acyl-sn-glycero-3-phosphoethanolamine (n-C14:0) + H2O → sn-Glycero-3-phosphoethanolamine + H+ + tetradecanoate (n-C14:0)  (cytoplasm)
   Genes: Paeniclostridium_sordellii_W2975__.RAST.CDS.2216

118. Lysophospholipase L1 (2-acylglycerophosphoethanolamine, n-C14:1), EC 3.1.1.5
   1-Acyl-sn-glycero-3-phosphoethanolamine (n-C14:1) + H2O → sn-Glycero-3-phosphoethanolamine + H+ + tetradecenoate (n-C14:1)  (cytoplasm)
   Genes: Paeniclostridium_sordellii_W2975__.RAST.CDS.2216

119. Lysophospholipase L1 (2-acylglycerophosphoethanolamine, n-C16:0), EC 3.1.1.5
   1-Acyl-sn-glycero-3-phosphoethanolamine (n-C16:0) + H2O → sn-Glycero-3-phosphoethanolamine + H+ + Hexadecanoate (n-C16:0)  (cytoplasm)
   Genes: Paeniclostridium_sordellii_W2975__.RAST.CDS.2216

120. Lysophospholipase L1 (2-acylglycerophosphoethanolamine, n-C16:1), EC 3.1.1.5
   1-Acyl-sn-glycero-3-phosphoethanolamine (n-C16:1) + H2O → sn-Glycero-3-phosphoethanolamine + H+ + Hexadecenoate (n-C16:1)  (cytoplasm)
   Genes: Paeniclostridium_sordellii_W2975__.RAST.CDS.2216

121. Lysophospholipase L1 (2-acylglycerophosphoethanolamine, n-C18:0), EC 3.1.1.5
   1-Acyl-sn-glycero-3-phosphoethanolamine (n-C18:0) + H2O → sn-Glycero-3-phosphoethanolamine + H+ + octadecanoate (n-C18:0)  (cytoplasm)
   Genes: Paeniclostridium_sordellii_W2975__.RAST.CDS.2216

122. Lysophospholipase L1 (2-acylglycerophosphoethanolamine, n-C18:1), EC 3.1.1.5
   1-Acyl-sn-glycero-3-phosphoethanolamine (n-C18:1) + H2O → sn-Glycero-3-phosphoethanolamine + H+ + octadecenoate (n-C18:1)  (cytoplasm)
   Genes: Paeniclostridium_sordellii_W2975__.RAST.CDS.2216

123. Lysophospholipase L1 (2-acylglycerophosphoglycerol, n-C12:0), EC 3.1.1.5
   1-Acyl-sn-glycero-3-phosphoglycerol (n-C12:0) + H2O → laurate + Glycerophosphoglycerol + H+  (cytoplasm)
   Genes: Paeniclostridium_sordellii_W2975__.RAST.CDS.2216

124. Glycerophosphodiester phosphodiesterase (Glycerophosphoglycerol), EC 3.1.4.46
   Glycerophosphoglycerol + H2O → Glycerol 3-phosphate + Glycerol + H+  (cytoplasm)
   Genes: Paeniclostridium_sordellii_W2975__.RAST.CDS.964

125. Lysophospholipase L1 (2-acylglycerophosphoglycerol, n-C14:0), EC 3.1.1.5
   1-Acyl-sn-glycero-3-phosphoglycerol (n-C14:0) + H2O → Glycerophosphoglycerol + H+ + tetradecanoate (n-C14:0)  (cytoplasm)
   Genes: Paeniclostridium_sordellii_W2975__.RAST.CDS.2216

126. Lysophospholipase L1 (2-acylglycerophosphoglycerol, n-C14:1), EC 3.1.1.5
   1-Acyl-sn-glycero-3-phosphoglycerol (n-C14:1) + H2O → Glycerophosphoglycerol + H+ + tetradecenoate (n-C14:1)  (cytoplasm)
   Genes: Paeniclostridium_sordellii_W2975__.RAST.CDS.2216

127. Lysophospholipase L1 (2-acylglycerophosphoglycerol, n-C16:0), EC 3.1.1.5
   1-Acyl-sn-glycero-3-phosphoglycerol (n-C16:0) + H2O → Glycerophosphoglycerol + H+ + Hexadecanoate (n-C16:0)  (cytoplasm)
   Genes: Paeniclostridium_sordellii_W2975__.RAST.CDS.2216

128. Lysophospholipase L1 (2-acylglycerophosphoglycerol, n-C16:1), EC 3.1.1.5
   1-Acyl-sn-glycero-3-phosphoglycerol (n-C16:1) + H2O → Glycerophosphoglycerol + H+ + Hexadecenoate (n-C16:1)  (cytoplasm)
   Genes: Paeniclostridium_sordellii_W2975__.RAST.CDS.2216

129. Lysophospholipase L1 (2-acylglycerophosphoglycerol, n-C18:0), EC 3.1.1.5
   1-Acyl-sn-glycero-3-phosphoglycerol (n-C18:0) + H2O → Glycerophosphoglycerol + H+ + octadecanoate (n-C18:0)  (cytoplasm)
   Genes: Paeniclostridium_sordellii_W2975__.RAST.CDS.2216

130. Lysophospholipase L1 (2-acylglycerophosphoglycerol, n-C18:1), EC 3.1.1.5
   1-Acyl-sn-glycero-3-phosphoglycerol (n-C18:1) + H2O → Glycerophosphoglycerol + H+ + octadecenoate (n-C18:1)  (cytoplasm)
   Genes: Paeniclostridium_sordellii_W2975__.RAST.CDS.2216

131. Lysophospholipase L2 (2-acylglycerophosphotidate, n-C12:0), EC 3.1.1.5
   2-dodecanoyl-sn-glycerol 3-phosphate + H2O → laurate + Glycerol 3-phosphate + 2 H+  (cytoplasm)
   Genes: Paeniclostridium_sordellii_W2975__.RAST.CDS.2216

132. Lysophospholipase L2 (2-acylglycerophosphotidate, n-C14:0), EC 3.1.1.5
   2-tetradecanoyl-sn-glycerol 3-phosphate + H2O → Glycerol 3-phosphate + 2 H+ + tetradecanoate (n-C14:0)  (cytoplasm)
   Genes: Paeniclostridium_sordellii_W2975__.RAST.CDS.2216

133. Lysophospholipase L2 (2-acylglycerophosphotidate, n-C14:1), EC 3.1.1.5
   2-tetradec-7-enoyl-sn-glycerol 3-phosphate + H2O → Glycerol 3-phosphate + 2 H+ + tetradecenoate (n-C14:1)  (cytoplasm)
   Genes: Paeniclostridium_sordellii_W2975__.RAST.CDS.2216

134. Lysophospholipase L2 (2-acylglycerophosphotidate, n-C16:0), EC 3.1.1.5
   2-hexadecanoyl-sn-glycerol 3-phosphate + H2O → Glycerol 3-phosphate + 2 H+ + Hexadecanoate (n-C16:0)  (cytoplasm)
   Genes: Paeniclostridium_sordellii_W2975__.RAST.CDS.2216

135. Lysophospholipase L2 (2-acylglycerophosphotidate, n-C16:1), EC 3.1.1.5
   2-hexadec-9-enoyl-sn-glycerol 3-phosphate + H2O → Glycerol 3-phosphate + 2 H+ + Hexadecenoate (n-C16:1)  (cytoplasm)
   Genes: Paeniclostridium_sordellii_W2975__.RAST.CDS.2216

136. Lysophospholipase L2 (2-acylglycerophosphotidate, n-C18:0), EC 3.1.1.5
   2-octadecanoyl-sn-glycerol 3-phosphate + H2O → Glycerol 3-phosphate + 2 H+ + octadecanoate (n-C18:0)  (cytoplasm)
   Genes: Paeniclostridium_sordellii_W2975__.RAST.CDS.2216

137. Lysophospholipase L2 (2-acylglycerophosphotidate, n-C18:1), EC 3.1.1.5
   2-octadec-11-enoyl-sn-glycerol 3-phosphate + H2O → Glycerol 3-phosphate + 2 H+ + octadecenoate (n-C18:1)  (cytoplasm)
   Genes: Paeniclostridium_sordellii_W2975__.RAST.CDS.2216

138. Lysophospholipase L2 (2-acylglycerophosphoethanolamine, n-C12:0), EC 3.1.1.5
   2-Acyl-sn-glycero-3-phosphoethanolamine (n-C12:0) + H2O → laurate + sn-Glycero-3-phosphoethanolamine + H+  (cytoplasm)
   Genes: Paeniclostridium_sordellii_W2975__.RAST.CDS.2216

139. Lysophospholipase L2 (2-acylglycerophosphoethanolamine, n-C14:0), EC 3.1.1.5
   2-Acyl-sn-glycero-3-phosphoethanolamine (n-C14:0) + H2O → sn-Glycero-3-phosphoethanolamine + H+ + tetradecanoate (n-C14:0)  (cytoplasm)
   Genes: Paeniclostridium_sordellii_W2975__.RAST.CDS.2216

140. Lysophospholipase L2 (2-acylglycerophosphoethanolamine, n-C14:1), EC 3.1.1.5
   2-Acyl-sn-glycero-3-phosphoethanolamine (n-C14:1) + H2O → sn-Glycero-3-phosphoethanolamine + H+ + tetradecenoate (n-C14:1)  (cytoplasm)
   Genes: Paeniclostridium_sordellii_W2975__.RAST.CDS.2216

141. Lysophospholipase L2 (2-acylglycerophosphoethanolamine, n-C16:0), EC 3.1.1.5
   2-Acyl-sn-glycero-3-phosphoethanolamine (n-C16:0) + H2O → sn-Glycero-3-phosphoethanolamine + H+ + Hexadecanoate (n-C16:0)  (cytoplasm)
   Genes: Paeniclostridium_sordellii_W2975__.RAST.CDS.2216

142. Lysophospholipase L2 (2-acylglycerophosphoethanolamine, n-C16:1), EC 3.1.1.5
   2-Acyl-sn-glycero-3-phosphoethanolamine (n-C16:1) + H2O → sn-Glycero-3-phosphoethanolamine + H+ + Hexadecenoate (n-C16:1)  (cytoplasm)
   Genes: Paeniclostridium_sordellii_W2975__.RAST.CDS.2216

143. Lysophospholipase L2 (2-acylglycerophosphoethanolamine, n-C18:0), EC 3.1.1.5
   2-Acyl-sn-glycero-3-phosphoethanolamine (n-C18:0) + H2O → sn-Glycero-3-phosphoethanolamine + H+ + octadecanoate (n-C18:0)  (cytoplasm)
   Genes: Paeniclostridium_sordellii_W2975__.RAST.CDS.2216

144. Lysophospholipase L2 (2-acylglycerophosphoethanolamine, n-C18:1), EC 3.1.1.5
   2-Acyl-sn-glycero-3-phosphoethanolamine (n-C18:1) + H2O → sn-Glycero-3-phosphoethanolamine + H+ + octadecenoate (n-C18:1)  (cytoplasm)
   Genes: Paeniclostridium_sordellii_W2975__.RAST.CDS.2216

145. Lysophospholipase L2 (2-acylglycerophosphoglycerol, n-C12:0), EC 3.1.1.5
   2-Acyl-sn-glycero-3-phosphoglycerol (n-C12:0) + H2O → laurate + Glycerophosphoglycerol + H+  (cytoplasm)
   Genes: Paeniclostridium_sordellii_W2975__.RAST.CDS.2216

146. Lysophospholipase L2 (2-acylglycerophosphoglycerol, n-C14:0), EC 3.1.1.5
   2-Acyl-sn-glycero-3-phosphoglycerol (n-C14:0) + H2O → Glycerophosphoglycerol + H+ + tetradecanoate (n-C14:0)  (cytoplasm)
   Genes: Paeniclostridium_sordellii_W2975__.RAST.CDS.2216

147. Lysophospholipase L2 (2-acylglycerophosphoglycerol, n-C14:1), EC 3.1.1.5
   2-Acyl-sn-glycero-3-phosphoglycerol (n-C14:1) + H2O → Glycerophosphoglycerol + H+ + tetradecenoate (n-C14:1)  (cytoplasm)
   Genes: Paeniclostridium_sordellii_W2975__.RAST.CDS.2216

148. Lysophospholipase L2 (2-acylglycerophosphoglycerol, n-C16:0), EC 3.1.1.5
   2-Acyl-sn-glycero-3-phosphoglycerol (n-C16:0) + H2O → Glycerophosphoglycerol + H+ + Hexadecanoate (n-C16:0)  (cytoplasm)
   Genes: Paeniclostridium_sordellii_W2975__.RAST.CDS.2216

149. Lysophospholipase L2 (2-acylglycerophosphoglycerol, n-C16:1), EC 3.1.1.5
   2-Acyl-sn-glycero-3-phosphoglycerol (n-C16:1) + H2O → Glycerophosphoglycerol + H+ + Hexadecenoate (n-C16:1)  (cytoplasm)
   Genes: Paeniclostridium_sordellii_W2975__.RAST.CDS.2216

150. Lysophospholipase L2 (2-acylglycerophosphoglycerol, n-C18:0), EC 3.1.1.5
   2-Acyl-sn-glycero-3-phosphoglycerol (n-C18:0) + H2O → Glycerophosphoglycerol + H+ + octadecanoate (n-C18:0)  (cytoplasm)
   Genes: Paeniclostridium_sordellii_W2975__.RAST.CDS.2216

151. Lysophospholipase L2 (2-acylglycerophosphoglycerol, n-C18:1), EC 3.1.1.5
   2-Acyl-sn-glycero-3-phosphoglycerol (n-C18:1) + H2O → Glycerophosphoglycerol + H+ + octadecenoate (n-C18:1)  (cytoplasm)
   Genes: Paeniclostridium_sordellii_W2975__.RAST.CDS.2216